Fatty acid beta-oxidation in Phormidium tenue NIES-30

Class: Lipid metabolism. Proteins placed by automatic annotation (unreviewed entries).

Member: long-chain-acyl-CoA dehydrogenase (EC 1.3.8.8); medium-chain acyl-CoA dehydrogenase (EC 1.3.8.7). Genes: NIES30_24325 (A0A1U7IYL6)
  a long-chain 2,3-saturated fatty acyl-CoA + oxidized [electron-transfer flavoprotein] + H(+) = a long-chain (2E)-enoyl-CoA + reduced [electron-transfer flavoprotein] [RHEA:17721]
  a medium-chain 2,3-saturated fatty acyl-CoA + oxidized [electron-transfer flavoprotein] + H(+) = a medium-chain (2E)-enoyl-CoA + reduced [electron-transfer flavoprotein] [RHEA:14477]
Member: 3-hydroxyacyl-CoA dehydrogenase (EC 1.1.1.35). Genes: NIES30_24315 (A0A1U7IYK3)
  a (3S)-3-hydroxyacyl-CoA + NAD(+) = a 3-oxoacyl-CoA + NADH + H(+) [RHEA:22432]
